Mycolic acid biosynthesis in Acidithrix ferrooxidans

Class: Lipid metabolism. Proteins placed by automatic annotation (unreviewed entries).

Member: enoyl-[acyl-carrier-protein] reductase (NADH) (EC 1.3.1.9). Genes: inhA (AXFE_09890, A0A0D8HJG8)
  a 2,3-saturated acyl-[ACP] + NAD(+) = a (2E)-enoyl-[ACP] + NADH + H(+) [RHEA:10240]
